A KEGG organism pathway
Organism: Actinobacillus delphinicola (Prokaryotes > Bacteria > other Gammaproteobacteria > Actinobacillus)
Genes are placed on KEGG's reference pathway by orthology. The organism may not use every step.

[Genes]
secD (NCTC12871_00047): preprotein translocase subunit SecD [K03072]
secF (NCTC12871_00046): preprotein translocase subunit SecF [K03074]
secE (NCTC12871_00776): preprotein translocase subunit SecE [K03073]
secG (NCTC12871_01637): preprotein translocase subunit SecG [K03075]
secY (NCTC12871_00988): preprotein translocase subunit SecY [K03076]
yajC (NCTC12871_00048): preprotein translocase subunit YajC [K03210]
yidC (NCTC12871_01032): putative inner membrane protein translocase component YidC [K03217]
secA (NCTC12871_00482): preprotein translocase subunit SecA [K03070; EC 7.4.2.8]
ftsY (NCTC12871_01610): cell division protein FtsY [K03110]
secB (NCTC12871_00453): preprotein translocase subunit SecB [K03071]
ffh (NCTC12871_01066): signal recognition particle protein [K03106; EC 3.6.5.4]
tatA (NCTC12871_00305): twin arginine translocase protein A [K03116]
tatB (NCTC12871_00304): sec-independent translocase [K03117]
tatC (NCTC12871_00303): Sec-independent protein translocase subunit TatC [K03118]

This pathway is Bacterial secretion system - Actinobacillus delphinicola.
KEGG pathway adp03070
Class: Environmental Information Processing > Membrane transport
